Mycolic acid biosynthesis in Micromonospora echinaurantiaca

Class: Lipid metabolism. Proteins placed by automatic annotation (unreviewed entries).

Member: enoyl-[acyl-carrier-protein] reductase (NADH) (EC 1.3.1.9). Genes: GA0070609_1317 (A0A1C5HBX7)
  a 2,3-saturated acyl-[ACP] + NAD(+) = a (2E)-enoyl-[ACP] + NADH + H(+) [RHEA:10240]
